Organism: Bifidobacterium minimum. Proteins placed by automatic annotation (unreviewed entries).

Sub-pathway: IMP from 5-formamido-1-(5-phospho-D-ribosyl)imidazole-4-carboxamide
Step 1 of 1: IMP cyclohydrolase (EC 3.5.4.10); phosphoribosylaminoimidazolecarboxamide formyltransferase (EC 2.1.2.3). Genes: purH (BMIN_0530, A0A087BNN2)
  IMP + H2O = 5-formamido-1-(5-phospho-D-ribosyl)imidazole-4-carboxamide [RHEA:18445]
  (6R)-10-formyltetrahydrofolate + 5-amino-1-(5-phospho-beta-D-ribosyl)imidazole-4-carboxamide = 5-formamido-1-(5-phospho-D-ribosyl)imidazole-4-carboxamide + (6S)-5,6,7,8-tetrahydrofolate [RHEA:22192]

Sub-pathway: N(1)-(5-phospho-D-ribosyl)glycinamide from 5-phospho-alpha-D-ribose 1-diphosphate
Step 1 of 2: amidophosphoribosyltransferase (EC 2.4.2.14). Genes: purF (BMIN_0327, A0A087BN32)
  5-phospho-beta-D-ribosylamine + L-glutamate + diphosphate = 5-phospho-alpha-D-ribose 1-diphosphate + L-glutamine + H2O [RHEA:14905]
Step 2 of 2: phosphoribosylamine--glycine ligase (EC 6.3.4.13). Genes: purD (BMIN_0325, A0A087BN30)
  5-phospho-beta-D-ribosylamine + glycine + ATP = N(1)-(5-phospho-beta-D-ribosyl)glycinamide + ADP + phosphate + H(+) [RHEA:17453]

Sub-pathway: N(2)-formyl-N(1)-(5-phospho-D-ribosyl)glycinamide from N(1)-(5-phospho-D-ribosyl)glycinamide (formate route)
Step 1 of 1: phosphoribosylglycinamide formyltransferase 2 (EC 6.3.1.21). Genes: purT (BMIN_0331, A0A087BN36)
  N(1)-(5-phospho-beta-D-ribosyl)glycinamide + formate + ATP = N(2)-formyl-N(1)-(5-phospho-beta-D-ribosyl)glycinamide + ADP + phosphate + H(+) [RHEA:24829]

Sub-pathway: 5-amino-1-(5-phospho-D-ribosyl)imidazole from N(2)-formyl-N(1)-(5-phospho-D-ribosyl)glycinamide
Step 2 of 2: phosphoribosylformylglycinamidine cyclo-ligase (EC 6.3.3.1). Genes: purM (BMIN_0326, A0A087BN31)
  2-formamido-N(1)-(5-O-phospho-beta-D-ribosyl)acetamidine + ATP = 5-amino-1-(5-phospho-beta-D-ribosyl)imidazole + ADP + phosphate + H(+) [RHEA:23032]

Sub-pathway: 5-amino-1-(5-phospho-D-ribosyl)imidazole-4-carboxylate from 5-amino-1-(5-phospho-D-ribosyl)imidazole (N5-CAIR route)
Step 1 of 2: 5-(carboxyamino)imidazole ribonucleotide synthase (EC 6.3.4.18). Genes: purK (BMIN_0320, A0A087BN25)
  5-amino-1-(5-phospho-beta-D-ribosyl)imidazole + hydrogencarbonate + ATP = 5-carboxyamino-1-(5-phospho-D-ribosyl)imidazole + ADP + phosphate + 2 H(+) [RHEA:19317]
Step 2 of 2: 5-(carboxyamino)imidazole ribonucleotide mutase (EC 5.4.99.18). Genes: purE (BMIN_0319, A0A087BN24)
  5-carboxyamino-1-(5-phospho-D-ribosyl)imidazole + H(+) = 5-amino-1-(5-phospho-D-ribosyl)imidazole-4-carboxylate [RHEA:13193]

Sub-pathway: 5-amino-1-(5-phospho-D-ribosyl)imidazole-4-carboxamide from 5-amino-1-(5-phospho-D-ribosyl)imidazole-4-carboxylate
Step 1 of 2: phosphoribosylaminoimidazolesuccinocarboxamide synthase (EC 6.3.2.6). Genes: purC (BMIN_0330, A0A087BN35)
  5-amino-1-(5-phospho-D-ribosyl)imidazole-4-carboxylate + L-aspartate + ATP = (2S)-2-[5-amino-1-(5-phospho-beta-D-ribosyl)imidazole-4-carboxamido]succinate + ADP + phosphate + 2 H(+) [RHEA:22628]

Pathway: IMP biosynthesis via de novo pathway (purine metabolism) in Bifidobacterium minimum.
